Organism: Calamus simplicifolius
Source: MapMan bin assignment (PLAZA 5.0)

Genes assigned to this bin (1):
- CALSI_Maker00017184

MapMan bin: Cytoskeleton organisation > microtubular network > microtubule Tubulin heterodimer formation > Augmin gamma-Tubulin Ring Complex recruiting complex > component AUG6
Identifier: 20.1.2.2.6
Parent bin: Cytoskeleton organisation > microtubular network > microtubule Tubulin heterodimer formation > Augmin gamma-Tubulin Ring Complex recruiting complex
